Pathway: Isoquinoline alkaloid biosynthesis - Chlorella variabilis
KEGG pathway cvr00950
Organism: Chlorella variabilis (Eukaryotes > Plants > Green algae > Trebouxiophyceae)
The steps and any description are KEGG's general ones. This genome's genes are matched to them by orthology.
Class: Metabolism > Biosynthesis of other secondary metabolites

[Reactions]
- Dopamine => 3,4-Dihydroxyphenylacetaldehyde. Dopamine + H2O + Oxygen <=> 3,4-Dihydroxyphenylacetaldehyde + Ammonia + Hydrogen peroxide (R04300, EC 1.4.3.21). Catalysed by primary-amine oxidase: CHLNCDRAFT_18415, CHLNCDRAFT_58054.
- 3,4-Dihydroxy-L-phenylalanine => Dopamine. 3,4-Dihydroxy-L-phenylalanine <=> Dopamine + CO2 (R02080, EC 4.1.1.28). Catalysed by aromatic-L-amino-acid/L-tryptophan decarboxylase: CHLNCDRAFT_141314.
- L-Tyrosine => 3-(4-Hydroxyphenyl)pyruvate. L-Tyrosine + 2-Oxoglutarate <=> 3-(4-Hydroxyphenyl)pyruvate + L-Glutamate (R00734, EC 2.6.1.1). Catalysed by aspartate aminotransferase, chloroplastic: CHLNCDRAFT_137913; aspartate aminotransferase, cytoplasmic: CHLNCDRAFT_59799; bifunctional aspartate aminotransferase and glutamate/aspartate-prephenate aminotransferase: CHLNCDRAFT_48481.
- L-Tyrosine => Tyramine. L-Tyrosine <=> Tyramine + CO2 (R00736, EC 4.1.1.28). Catalysed by aromatic-L-amino-acid/L-tryptophan decarboxylase: CHLNCDRAFT_141314.
